Purine metabolism - Emydura macquarii macquarii (eastern short-necked turtle)
KEGG pathway emq00230
Organism: Emydura macquarii macquarii (eastern short-necked turtle) (Eukaryotes > Animals > Reptiles > Testudines)
Genes are placed on KEGG's reference pathway by orthology. The organism may not use every step.
Only part of this genome's gene assignments is listed here.
Class: Metabolism > Nucleotide metabolism

## De novo purine biosynthesis, PRPP + glutamine => IMP (module M00048, complete in this genome)
1. 5-Phospho-alpha-D-ribose 1-diphosphate + L-Glutamine => 5-Phosphoribosylamine. 5-Phosphoribosylamine + Diphosphate + L-Glutamate <=> L-Glutamine + 5-Phospho-alpha-D-ribose 1-diphosphate + H2O (R01072, EC 2.4.2.14). Catalysed by amidophosphoribosyltransferase: PPAT (137141641).
2. 5-Phosphoribosylamine => 5'-Phosphoribosylglycinamide. ATP + 5-Phosphoribosylamine + Glycine <=> ADP + Orthophosphate + 5'-Phosphoribosylglycinamide (R04144, EC 6.3.4.13). Catalysed by phosphoribosylamine--glycine ligase / phosphoribosylglycinamide formyltransferase / phosphoribosylformylglycinamidine cyclo-ligase: GART (137164653), 137164657.
3. 5'-Phosphoribosylglycinamide => 5'-Phosphoribosyl-N-formylglycinamide. 10-Formyltetrahydrofolate + 5'-Phosphoribosylglycinamide <=> Tetrahydrofolate + 5'-Phosphoribosyl-N-formylglycinamide (R04325, EC 2.1.2.2). Catalysed by phosphoribosylamine--glycine ligase / phosphoribosylglycinamide formyltransferase / phosphoribosylformylglycinamidine cyclo-ligase: GART, 137164657.
4. 5'-Phosphoribosyl-N-formylglycinamide => 2-(Formamido)-N1-(5'-phosphoribosyl)acetamidine. ATP + 5'-Phosphoribosyl-N-formylglycinamide + L-Glutamine + H2O <=> ADP + Orthophosphate + 2-(Formamido)-N1-(5'-phosphoribosyl)acetamidine + L-Glutamate (R04463, EC 6.3.5.3). Catalysed by phosphoribosylformylglycinamidine synthase: PFAS (137144290).
5. 2-(Formamido)-N1-(5'-phosphoribosyl)acetamidine => Aminoimidazole ribotide. ATP + 2-(Formamido)-N1-(5'-phosphoribosyl)acetamidine <=> ADP + Orthophosphate + Aminoimidazole ribotide (R04208, EC 6.3.3.1). Catalysed by phosphoribosylamine--glycine ligase / phosphoribosylglycinamide formyltransferase / phosphoribosylformylglycinamidine cyclo-ligase: GART, 137164657.
6. Aminoimidazole ribotide => 5-Carboxyamino-1-(5-phospho-D-ribosyl)imidazole. Reaction R07404.
7. 5-Carboxyamino-1-(5-phospho-D-ribosyl)imidazole <=> 1-(5-Phospho-D-ribosyl)-5-amino-4-imidazolecarboxylate. Reaction R07405.
  Alternative to steps 6-7: Aminoimidazole ribotide <=> 1-(5-Phospho-D-ribosyl)-5-amino-4-imidazolecarboxylate. 1-(5-Phospho-D-ribosyl)-5-amino-4-imidazolecarboxylate <=> Aminoimidazole ribotide + CO2 (R04209, EC 4.1.1.21). Catalysed by phosphoribosylaminoimidazole carboxylase / phosphoribosylaminoimidazole-succinocarboxamide synthase: PAICS (137141640).
8. 1-(5-Phospho-D-ribosyl)-5-amino-4-imidazolecarboxylate <=> 1-(5'-Phosphoribosyl)-5-amino-4-(N-succinocarboxamide)-imidazole. ATP + 1-(5-Phospho-D-ribosyl)-5-amino-4-imidazolecarboxylate + L-Aspartate <=> ADP + Orthophosphate + 1-(5'-Phosphoribosyl)-5-amino-4-(N-succinocarboxamide)-imidazole (R04591, EC 6.3.2.6). Catalysed by phosphoribosylaminoimidazole carboxylase / phosphoribosylaminoimidazole-succinocarboxamide synthase: PAICS.
9. 1-(5'-Phosphoribosyl)-5-amino-4-(N-succinocarboxamide)-imidazole <=> 1-(5'-Phosphoribosyl)-5-amino-4-imidazolecarboxamide. 1-(5'-Phosphoribosyl)-5-amino-4-(N-succinocarboxamide)-imidazole <=> Fumarate + 1-(5'-Phosphoribosyl)-5-amino-4-imidazolecarboxamide (R04559, EC 4.3.2.2). Catalysed by adenylosuccinate lyase: ADSL (137160745).
10. 1-(5'-Phosphoribosyl)-5-amino-4-imidazolecarboxamide => 1-(5'-Phosphoribosyl)-5-formamido-4-imidazolecarboxamide. 10-Formyltetrahydrofolate + 1-(5'-Phosphoribosyl)-5-amino-4-imidazolecarboxamide <=> Tetrahydrofolate + 1-(5'-Phosphoribosyl)-5-formamido-4-imidazolecarboxamide (R04560, EC 2.1.2.3). Catalysed by phosphoribosylaminoimidazolecarboxamide formyltransferase / IMP cyclohydrolase: ATIC (137153404).
11. 1-(5'-Phosphoribosyl)-5-formamido-4-imidazolecarboxamide <=> IMP. IMP + H2O <=> 1-(5'-Phosphoribosyl)-5-formamido-4-imidazolecarboxamide (R01127, EC 3.5.4.10). Catalysed by phosphoribosylaminoimidazolecarboxamide formyltransferase / IMP cyclohydrolase: ATIC.

## Adenine ribonucleotide biosynthesis, IMP => ADP,ATP (module M00049, complete in this genome)
1. IMP => N6-(1,2-Dicarboxyethyl)-AMP. GTP + IMP + L-Aspartate <=> GDP + Orthophosphate + N6-(1,2-Dicarboxyethyl)-AMP (R01135, EC 6.3.4.4). Catalysed by adenylosuccinate synthase: ADSS1 (137157599), ADSS2 (137157831).
2. N6-(1,2-Dicarboxyethyl)-AMP => AMP. N6-(1,2-Dicarboxyethyl)-AMP <=> Fumarate + AMP (R01083, EC 4.3.2.2). Catalysed by adenylosuccinate lyase: ADSL.
3. AMP <=> ADP. ATP + AMP <=> 2 ADP (R00127, EC 2.7.4.3). Catalysed by adenylate kinase: AK6 (137166967).
4. ADP <=> ATP. Reaction R00331.

## Adenine ribonucleotide degradation, AMP => Urate (module M00958, partly present)
1. AMP => IMP. Reaction R00181.
2. IMP => Inosine. IMP + H2O <=> Inosine + Orthophosphate (R01126, EC 3.1.3.5). Catalysed by 5'-nucleotidase: NT5C1A (137143738), NT5M (137144084), NT5C2 (137146012), 137147978, NT5C1B (137150737), NT5C (137152692), 137167053.
3. From the substrate of step 1: AMP => Adenosine. AMP + H2O <=> Adenosine + Orthophosphate (R00183, EC 3.1.3.5). Catalysed by 5'-nucleotidase: NT5C1A, NT5M, NT5C2, 137147978, NT5C1B, NT5C, 137167053.
4. Adenosine => Inosine. Adenosine + H2O <=> Inosine + Ammonia (R01560, EC 3.5.4.4). Catalysed by adenosine deaminase: ADA (137157138).
5. Inosine <=> Hypoxanthine. Reaction R01863.
6. Hypoxanthine => Xanthine. Hypoxanthine + NAD+ + H2O <=> Xanthine + NADH + H+ (R01768, EC 1.17.1.4). Catalysed by xanthine dehydrogenase/oxidase: XDH (137164187). Alternatively: Hypoxanthine + Oxygen + H2O <=> Xanthine + Hydrogen peroxide (R01769, EC 1.17.3.2). Catalysed by xanthine dehydrogenase/oxidase: XDH.
7. Xanthine => Urate. Xanthine + NAD+ + H2O <=> Urate + NADH + H+ (R02103, EC 1.17.1.4). Catalysed by xanthine dehydrogenase/oxidase: XDH. Alternatively: Xanthine + H2O + Oxygen <=> Urate + Hydrogen peroxide (R02107, EC 1.17.3.2). Catalysed by xanthine dehydrogenase/oxidase: XDH.

## Guanine ribonucleotide degradation, GMP => Urate (module M00959, partly present)
1. GMP => Guanosine. GMP + H2O <=> Guanosine + Orthophosphate (R01227, EC 3.1.3.5). Catalysed by 5'-nucleotidase: NT5C1A, NT5M, NT5C2, 137147978, NT5C1B, NT5C, 137167053.
2. Guanosine <=> Guanine. Reaction R02147.
3. Guanine => Xanthine. Guanine + H2O <=> Xanthine + Ammonia (R01676, EC 3.5.4.3). Catalysed by guanine deaminase: GDA (137166646).
4. Xanthine => Urate. Reaction R02103 (XDH), as in step 7 of module M00958. Alternatively: Reaction R02107 (XDH), as in step 7 of module M00958.

## Further reactions
  Allantoate <=> Urea. Allantoate + H2O <=> (S)-Ureidoglycolate + Urea (R02422, EC 3.5.3.4). Catalysed by allantoicase: ALLC (137150777).
  Xanthosine 5'-phosphate => GMP. ATP + Xanthosine 5'-phosphate + Ammonia <=> AMP + Diphosphate + GMP (R01230, EC 6.3.5.2). Catalysed by GMP synthase (glutamine-hydrolysing): GMPS (137153506).
  Xanthosine 5'-phosphate => GMP. ATP + Xanthosine 5'-phosphate + L-Glutamine + H2O <=> AMP + Diphosphate + GMP + L-Glutamate (R01231, EC 6.3.5.2). Catalysed by GMP synthase (glutamine-hydrolysing): GMPS.
  D-Ribose 5-phosphate => 5-Phospho-alpha-D-ribose 1-diphosphate. ATP + D-Ribose 5-phosphate <=> AMP + 5-Phospho-alpha-D-ribose 1-diphosphate (R01049, EC 2.7.6.1). Catalysed by ribose-phosphate pyrophosphokinase: PRPS1 (137153277), PRPS2 (137165035).
  1-(5'-Phosphoribosyl)-5-amino-4-imidazolecarboxamide <=> 5-Amino-4-imidazolecarboxyamide. 1-(5'-Phosphoribosyl)-5-amino-4-imidazolecarboxamide + Diphosphate <=> 5-Amino-4-imidazolecarboxyamide + 5-Phospho-alpha-D-ribose 1-diphosphate (R04378, EC 2.4.2.7). Catalysed by adenine phosphoribosyltransferase: APRT (137147845).
  Hypoxanthine => IMP. IMP + Diphosphate <=> Hypoxanthine + 5-Phospho-alpha-D-ribose 1-diphosphate (R01132, EC 2.4.2.8). Catalysed by hypoxanthine phosphoribosyltransferase: HPRT1 (137153038).
  Deoxyadenosine => dAMP. ATP + Deoxyadenosine <=> ADP + dAMP (R02089, EC 2.7.1.76). Catalysed by deoxycitidine/deoxyadenosine/deoxyguanosine kinase: DCK (137158966).
  dAMP <=> dADP. ATP + dAMP <=> ADP + dADP (R01547, EC 2.7.4.3). Catalysed by adenylate kinase: AK6.
  dAMP <=> Deoxyadenosine. dAMP + H2O <=> Deoxyadenosine + Orthophosphate (R02088, EC 3.1.3.5, 3.1.3.89). Catalysed by 5'-nucleotidase: NT5C1A, NT5M, NT5C2, 137147978, NT5C1B, NT5C, 137167053; 5'-deoxynucleotidase: HDDC2 (137152148).
  Deoxyadenosine => Deoxyinosine. Deoxyadenosine + H2O <=> Deoxyinosine + Ammonia (R02556, EC 3.5.4.4). Catalysed by adenosine deaminase: ADA.
  Adenine => 8-Hydroxyadenine. Adenine + NAD+ + H2O <=> 8-Hydroxyadenine + NADH + H+ (R12987, EC 1.17.1.4). Catalysed by xanthine dehydrogenase/oxidase: XDH.
  8-Hydroxyadenine => 2,8-Dihydroxyadenine. 8-Hydroxyadenine + NAD+ + H2O <=> 2,8-Dihydroxyadenine + NADH + H+ (R12988, EC 1.17.1.4). Catalysed by xanthine dehydrogenase/oxidase: XDH.
  8-Hydroxyadenine => 2,8-Dihydroxyadenine. 8-Hydroxyadenine + H2O + Oxygen <=> 2,8-Dihydroxyadenine + Hydrogen peroxide (R12990, EC 1.17.3.2). Catalysed by xanthine dehydrogenase/oxidase: XDH.
  Adenine => 8-Hydroxyadenine. Adenine + H2O + Oxygen <=> 8-Hydroxyadenine + Hydrogen peroxide (R12989, EC 1.17.3.2). Catalysed by xanthine dehydrogenase/oxidase: XDH.
  AMP <=> Adenine. AMP + Diphosphate <=> Adenine + 5-Phospho-alpha-D-ribose 1-diphosphate (R00190, EC 2.4.2.7). Catalysed by adenine phosphoribosyltransferase: APRT.
  Adenosine <=> AMP. ATP + Adenosine <=> ADP + AMP (R00185, EC 2.7.1.20). Catalysed by adenosine kinase: ADK (137147273).
  Xanthine => Xanthosine 5'-phosphate. Xanthosine 5'-phosphate + Diphosphate <=> Xanthine + 5-Phospho-alpha-D-ribose 1-diphosphate (R02142, EC 2.4.2.8). Catalysed by hypoxanthine phosphoribosyltransferase: HPRT1.
  Xanthosine 5'-phosphate => Xanthosine. Xanthosine 5'-phosphate + H2O <=> Xanthosine + Orthophosphate (R02719, EC 3.1.3.5). Catalysed by 5'-nucleotidase: NT5C1A, NT5M, NT5C2, 137147978, NT5C1B, NT5C, 137167053.
  ADP => AMP. ADP + H2O <=> AMP + Orthophosphate (R00122, EC 3.6.1.5). Catalysed by apyrase: ENTPD1 (137145985), 137161943, 137162014, ENTPD3 (137162229).
  ADP => dADP. dADP + Thioredoxin disulfide + H2O <=> Thioredoxin + ADP (R02017, EC 1.17.4.1). Catalysed by ribonucleoside-diphosphate reductase subunit M1: RRM1 (137166515); ribonucleoside-diphosphate reductase subunit M2: RRM2B (137146172), RRM2 (137150761).
  P1,P4-Bis(5'-adenosyl)tetraphosphate => ATP. P1,P4-Bis(5'-adenosyl)tetraphosphate + H2O <=> ATP + AMP (R00184, EC 3.6.1.17). Catalysed by bis(5'-nucleosidyl)-tetraphosphatase: NUDT2 (137141772).
  ATP => ADP. ATP + H2O <=> ADP + Orthophosphate (R00086, EC 3.6.1.5). Catalysed by apyrase: ENTPD1, 137161943, 137162014, ENTPD3.
  ATP => AMP. ATP + H2O <=> AMP + Diphosphate (R00087, EC 3.6.1.9). Catalysed by ectonucleotide pyrophosphatase/phosphodiesterase family member 1/3: ENPP3 (137152173), ENPP1 (137152174).
  ATP => 3',5'-Cyclic AMP. ATP <=> 3',5'-Cyclic AMP + Diphosphate (R00089, EC 4.6.1.1). Catalysed by adenylate cyclase 1: ADCY1 (137154607); adenylate cyclase 2: ADCY2 (137167317); adenylate cyclase 3: ADCY3 (137142083); adenylate cyclase 4: ADCY4 (137149824); adenylate cyclase 5: ADCY5 (137153824); adenylate cyclase 6: ADCY6 (137140979); adenylate cyclase 7: ADCY7 (137154916); adenylate cyclase 8: ADCY8 (137141459); adenylate cyclase 9: ADCY9 (137155113).
  3',5'-Cyclic AMP => AMP. 3',5'-Cyclic AMP + H2O <=> AMP (R00191, EC 3.1.4.17, 3.1.4.53). Catalysed by cAMP-specific phosphodiesterase 4: PDE4B (137145056), PDE4A (137161376), PDE4C (137161571), PDE4D (137167222); dual 3',5'-cyclic-AMP and -GMP phosphodiesterase 11: PDE11A (137153608); calcium/calmodulin-dependent 3',5'-cyclic nucleotide phosphodiesterase: PDE1B (137144627), PDE1A (137153585), PDE1C (137162587); cGMP-dependent 3',5'-cyclic phosphodiesterase: PDE2A (137147200); high affinity cAMP-specific 3',5'-cyclic phosphodiesterase 7: PDE7B (137149036), PDE7A (137156832); high affinity cAMP-specific and IBMX-insensitive 3',5'-cyclic phosphodiesterase 8: PDE8A (137158132), PDE8B (137167160); cAMP and cAMP-inhibited cGMP 3',5'-cyclic phosphodiesterase 10: PDE10A (137161498).
  GMP => IMP. IMP + Ammonia + NADP+ <=> GMP + NADPH + H+ (R01134, EC 1.7.1.7). Catalysed by GMP reductase: GMPR2 (137143409), GMPR (137166594).
  Guanine => GMP. GMP + Diphosphate <=> Guanine + 5-Phospho-alpha-D-ribose 1-diphosphate (R01229, EC 2.4.2.8). Catalysed by hypoxanthine phosphoribosyltransferase: HPRT1.
  GDP => GMP. GDP + H2O <=> GMP + Orthophosphate (R00328, EC 3.6.1.5, 3.6.1.6). Catalysed by apyrase: ENTPD1, 137161943, 137162014, ENTPD3; ectonucleoside triphosphate diphosphohydrolase 5/6: ENTPD6 (137143193), ENTPD5 (137143651); soluble calcium-activated nucleotidase 1: CANT1 (137152535); ectonucleoside triphosphate diphosphohydrolase 4: ENTPD4 (137150043).
  GDP => dGDP. dGDP + Thioredoxin disulfide + H2O <=> GDP + Thioredoxin (R02019, EC 1.17.4.1). Catalysed by ribonucleoside-diphosphate reductase subunit M1: RRM1; ribonucleoside-diphosphate reductase subunit M2: RRM2B, RRM2.
  dGMP <=> Deoxyguanosine. dGMP + H2O <=> Deoxyguanosine + Orthophosphate (R01968, EC 3.1.3.5, 3.1.3.89). Catalysed by 5'-nucleotidase: NT5C1A, NT5M, NT5C2, 137147978, NT5C1B, NT5C, 137167053; 5'-deoxynucleotidase: HDDC2.
  Deoxyguanosine <=> dGMP. ATP + Deoxyguanosine <=> ADP + dGMP (R01967, EC 2.7.1.113). Catalysed by deoxycitidine/deoxyadenosine/deoxyguanosine kinase: DCK; deoxyguanosine kinase: DGUOK (137142850).
  N6-Succino-2-amino-2'-deoxyadenylate => dZMP. N6-Succino-2-amino-2'-deoxyadenylate <=> dZMP + Fumarate (R12851, EC 4.3.2.2). Catalysed by adenylosuccinate lyase: ADSL.
  GTP => GDP. GTP + H2O <=> GDP + Orthophosphate (R00335, EC 3.6.1.5). Catalysed by apyrase: ENTPD1, 137161943, 137162014, ENTPD3.
  GTP => GMP. GTP + H2O <=> GMP + Diphosphate (R00426, EC 3.6.1.9). Catalysed by ectonucleotide pyrophosphatase/phosphodiesterase family member 1/3: ENPP3, ENPP1.
  Guanosine 3'-diphosphate 5'-triphosphate <=> Guanosine 3',5'-bis(diphosphate). Guanosine 3'-diphosphate 5'-triphosphate + H2O <=> Guanosine 3',5'-bis(diphosphate) + Orthophosphate (R03409, EC 3.6.1.11). Catalysed by exopolyphosphatase: PRUNE1 (137167417).
  GTP => 3',5'-Cyclic GMP. GTP <=> 3',5'-Cyclic GMP + Diphosphate (R00434, EC 4.6.1.1, 4.6.1.2). Catalysed by adenylate cyclase 1: ADCY1; adenylate cyclase 2: ADCY2; adenylate cyclase 3: ADCY3; adenylate cyclase 4: ADCY4; adenylate cyclase 5: ADCY5; adenylate cyclase 6: ADCY6; adenylate cyclase 7: ADCY7; adenylate cyclase 8: ADCY8; adenylate cyclase 9: ADCY9; guanylate cyclase soluble subunit alpha: GUCY1A1 (137155512), GUCY1A2 (137165999); guanylate cyclase soluble subunit beta: GUCY1B1 (137155511), 137163153; heat-stable enterotoxin receptor: GUCY2C (137160486); guanylate cyclase 2D/E: GUCY2D (137156830); guanylate cyclase 2G: 137146014.
  3',5'-Cyclic GMP => GMP. 3',5'-Cyclic GMP + H2O <=> GMP (R01234, EC 3.1.4.17, 3.1.4.35). Catalysed by dual 3',5'-cyclic-AMP and -GMP phosphodiesterase 11: PDE11A; calcium/calmodulin-dependent 3',5'-cyclic nucleotide phosphodiesterase: PDE1B, PDE1A, PDE1C; rod cGMP-specific 3',5'-cyclic phosphodiesterase subunit beta: PDE6B (137156593); cone cGMP-specific 3',5'-cyclic phosphodiesterase subunit alpha': PDE6C (137156148); retinal rod rhodopsin-sensitive cGMP 3',5'-cyclic phosphodiesterase subunit delta: PDE6D (137161650); retinal rod rhodopsin-sensitive cGMP 3',5'-cyclic phosphodiesterase subunit gamma: PDE6G (137152829); retinal cone rhodopsin-sensitive cGMP 3',5'-cyclic phosphodiesterase subunit gamma: PDE6H (137160515); high affinity cGMP-specific 3',5'-cyclic phosphodiesterase 9: PDE9A (137151101); cGMP-specific 3',5'-cyclic phosphodiesterase: PDE5A (137153698); cGMP-dependent 3',5'-cyclic phosphodiesterase: PDE2A; cAMP and cAMP-inhibited cGMP 3',5'-cyclic phosphodiesterase 10: PDE10A.
  GTP => P1,P4-Bis(5'-guanosyl) tetraphosphate. P1,P4-Bis(5'-guanosyl) tetraphosphate + H2O <=> GTP + GMP (R01232, EC 3.6.1.17). Catalysed by bis(5'-nucleosidyl)-tetraphosphatase: NUDT2.
  P1,P3-Bis(5'-adenosyl) triphosphate => ADP. P1,P3-Bis(5'-adenosyl) triphosphate + H2O <=> ADP + AMP (R00187, EC 3.6.1.29). Catalysed by bis(5'-adenosyl)-triphosphatase: FHIT (137148535); ectonucleotide pyrophosphatase/phosphodiesterase family member 4: ENPP4 (137150889).
  ITP => IDP. ITP + H2O <=> IDP + Orthophosphate (R00719, EC 3.6.1.5). Catalysed by apyrase: ENTPD1, 137161943, 137162014, ENTPD3.
  IDP => IMP. IDP + H2O <=> IMP + Orthophosphate (R00961, EC 3.6.1.5, 3.6.1.6, 3.6.1.64). Catalysed by apyrase: ENTPD1, 137161943, 137162014, ENTPD3; ectonucleoside triphosphate diphosphohydrolase 5/6: ENTPD6, ENTPD5; soluble calcium-activated nucleotidase 1: CANT1; ectonucleoside triphosphate diphosphohydrolase 4: ENTPD4; U8 snoRNA-decapping enzyme: 137149637.
  ADP-ribose => D-Ribose 5-phosphate. ADP-ribose + H2O <=> AMP + D-Ribose 5-phosphate (R01054, EC 3.6.1.13, 3.6.1.53). Catalysed by manganese-dependent ADP-ribose/CDP-alcohol diphosphatase: ADPRM (137152786); ADP-ribose diphosphatase / 8-oxo-dGDP phosphatase / ADP-D-ribose pyrophosphorylase: NUDT5 (137144602); ADP-ribose diphosphatase: NUDT9 (137159014).
  alpha-D-Ribose 1-phosphate <=> D-Ribose 5-phosphate (R01057, EC 5.4.2.2). Catalysed by phosphoglucomutase: PGM1 (137144997).
  P1,P4-Bis(5'-xanthosyl) tetraphosphate => XTP. P1,P4-Bis(5'-xanthosyl) tetraphosphate + H2O <=> XTP + Xanthosine 5'-phosphate (R02805, EC 3.6.1.17). Catalysed by bis(5'-nucleosidyl)-tetraphosphatase: NUDT2.
  dIDP => 2'-Deoxyinosine 5'-phosphate. dIDP + H2O <=> 2'-Deoxyinosine 5'-phosphate + Orthophosphate (R10235, EC 3.6.1.64). Catalysed by U8 snoRNA-decapping enzyme: 137149637.

## Modules complete in this genome
  De novo purine biosynthesis, PRPP + glutamine => IMP (M00048)
  Adenine ribonucleotide biosynthesis, IMP => ADP,ATP (M00049)
  PRPP biosynthesis, ribose-5P => PRPP (M00005)
